Organism: Actinomadura rudentiformis. Proteins placed by automatic annotation (unreviewed entries).

Member: D-alanine--D-alanine ligase (EC 6.3.2.4). Genes: ddl (F8566_38685, A0A6H9YL22), ddl (F8566_29105, A0A6H9YPD9)
  2 D-alanine + ATP = D-alanyl-D-alanine + ADP + phosphate + H(+) [RHEA:11224]
Member: UDP-N-acetylmuramate dehydrogenase (EC 1.3.1.98). Genes: murB (F8566_06640, A0A6H9YUD0)
  UDP-N-acetyl-alpha-D-muramate + NADP(+) = UDP-N-acetyl-3-O-(1-carboxyvinyl)-alpha-D-glucosamine + NADPH + H(+) [RHEA:12248]
Member: glutamate racemase (EC 5.1.1.3). Genes: murI (F8566_25145, A0A6H9YIV7)
  L-glutamate = D-glutamate [RHEA:12813]
Member: UDP-N-acetylmuramoyl-L-alanine--D-glutamate ligase (EC 6.3.2.9). Genes: murD (F8566_36805, A0A6H9YS90)
  UDP-N-acetyl-alpha-D-muramoyl-L-alanine + D-glutamate + ATP = UDP-N-acetyl-alpha-D-muramoyl-L-alanyl-D-glutamate + ADP + phosphate + H(+) [RHEA:16429]
Member: UDP-N-acetylglucosamine 1-carboxyvinyltransferase (EC 2.5.1.7). Genes: murA (F8566_17270, A0A6H9YT45)
  phosphoenolpyruvate + UDP-N-acetyl-alpha-D-glucosamine = UDP-N-acetyl-3-O-(1-carboxyvinyl)-alpha-D-glucosamine + phosphate [RHEA:18681]
Member: UDP-N-acetylmuramate--L-alanine ligase (EC 6.3.2.8). Genes: murC (F8566_36820, A0A6H9YNV4)
  UDP-N-acetyl-alpha-D-muramate + L-alanine + ATP = UDP-N-acetyl-alpha-D-muramoyl-L-alanine + ADP + phosphate + H(+) [RHEA:23372]
Member: UDP-N-acetylmuramoyl-L-alanyl-D-glutamate--2,6-diaminopimelate ligase (EC 6.3.2.13). Genes: murE (F8566_36790, A0A6H9YGV9)
  UDP-N-acetyl-alpha-D-muramoyl-L-alanyl-D-glutamate + meso-2,6-diaminopimelate + ATP = UDP-N-acetyl-alpha-D-muramoyl-L-alanyl-gamma-D-glutamyl-meso-2,6-diaminopimelate + ADP + phosphate + H(+) [RHEA:23676]
Member: peptidoglycan glycosyltransferase (EC 2.4.99.28). Genes: rodA (F8566_48780, A0A6H9YDT3)
  [GlcNAc-(1->4)-Mur2Ac(oyl-L-Ala-gamma-D-Glu-L-Lys-D-Ala-D-Ala)](n)-di-trans,octa-cis-undecaprenyl diphosphate + beta-D-GlcNAc-(1->4)-Mur2Ac(oyl-L-Ala-gamma-D-Glu-L-Lys-D-Ala-D-Ala)-di-trans,octa-cis-undecaprenyl diphosphate = [GlcNAc-(1->4)-Mur2Ac(oyl-L-Ala-gamma-D-Glu-L-Lys-D-Ala-D-Ala)](n+1)-di-trans,octa-cis-undecaprenyl diphosphate + di-trans,octa-cis-undecaprenyl diphosphate + H(+) [RHEA:23708]
Member: UDP-N-acetylmuramoyl-tripeptide--D-alanyl-D-alanine ligase (EC 6.3.2.10). Genes: murF (F8566_36795, A0A6H9YD24)
  D-alanyl-D-alanine + UDP-N-acetyl-alpha-D-muramoyl-L-alanyl-gamma-D-glutamyl-meso-2,6-diaminopimelate + ATP = UDP-N-acetyl-alpha-D-muramoyl-L-alanyl-gamma-D-glutamyl-meso-2,6-diaminopimeloyl-D-alanyl-D-alanine + ADP + phosphate + H(+) [RHEA:28374]
Member: phospho-N-acetylmuramoyl-pentapeptide-transferase (EC 2.7.8.13). Genes: mraY (F8566_36800, A0A6H9YK05)
  UDP-N-acetyl-alpha-D-muramoyl-L-alanyl-gamma-D-glutamyl-meso-2,6-diaminopimeloyl-D-alanyl-D-alanine + di-trans,octa-cis-undecaprenyl phosphate = di-trans,octa-cis-undecaprenyl diphospho-N-acetyl-alpha-D-muramoyl-L-alanyl-D-glutamyl-meso-2,6-diaminopimeloyl-D-alanyl-D-alanine + UMP [RHEA:28386]
Member: undecaprenyldiphospho-muramoylpentapeptide beta-N-acetylglucosaminyltransferase (EC 2.4.1.227). Genes: murG (F8566_36815, A0A6H9YQG3)
  di-trans,octa-cis-undecaprenyl diphospho-N-acetyl-alpha-D-muramoyl-L-alanyl-D-glutamyl-meso-2,6-diaminopimeloyl-D-alanyl-D-alanine + UDP-N-acetyl-alpha-D-glucosamine = di-trans,octa-cis-undecaprenyl diphospho-[N-acetyl-alpha-D-glucosaminyl-(1->4)]-N-acetyl-alpha-D-muramoyl-L-alanyl-D-glutamyl-meso-2,6-diaminopimeloyl-D-alanyl-D-alanine + UDP + H(+) [RHEA:31227]
Member: lipid II isoglutaminyl synthase (glutamine-hydrolyzing) (EC 6.3.5.13); glutaminase (EC 3.5.1.2). Genes: gatD (F8566_18470, A0A6H9YPD7)
  beta-D-GlcNAc-(1->4)-Mur2Ac(oyl-L-Ala-gamma-D-Glu-L-Lys-D-Ala-D-Ala)-di-trans,octa-cis-undecaprenyl diphosphate + L-glutamine + ATP + H2O = beta-D-GlcNAc-(1->4)-Mur2Ac(oyl-L-Ala-D-isoglutaminyl-L-Lys-D-Ala-D-Ala)-di-trans,octa-cis-undecaprenyl diphosphate + L-glutamate + ADP + phosphate + H(+) [RHEA:57928]
  L-glutamine + H2O = L-glutamate + NH4(+) [RHEA:15889]
Member: lipid II isoglutaminyl synthase (glutamine-hydrolyzing) (EC 6.3.5.13). Genes: murT (F8566_18465, A0A6H9YKY6)
  beta-D-GlcNAc-(1->4)-Mur2Ac(oyl-L-Ala-gamma-D-Glu-L-Lys-D-Ala-D-Ala)-di-trans,octa-cis-undecaprenyl diphosphate + L-glutamine + ATP + H2O = beta-D-GlcNAc-(1->4)-Mur2Ac(oyl-L-Ala-D-isoglutaminyl-L-Lys-D-Ala-D-Ala)-di-trans,octa-cis-undecaprenyl diphosphate + L-glutamate + ADP + phosphate + H(+) [RHEA:57928]
  beta-D-GlcNAc-(1->4)-Mur2Ac(oyl-L-Ala-gamma-D-O-P-Glu-L-Lys-D-Ala-D-Ala)-di-trans,octa-cis-undecaprenyl diphosphate + NH4(+) = beta-D-GlcNAc-(1->4)-Mur2Ac(oyl-L-Ala-D-isoglutaminyl-L-Lys-D-Ala-D-Ala)-di-trans,octa-cis-undecaprenyl diphosphate + phosphate + H(+) [RHEA:57932]
  beta-D-GlcNAc-(1->4)-Mur2Ac(oyl-L-Ala-gamma-D-Glu-L-Lys-D-Ala-D-Ala)-di-trans,octa-cis-undecaprenyl diphosphate + ATP = beta-D-GlcNAc-(1->4)-Mur2Ac(oyl-L-Ala-gamma-D-O-P-Glu-L-Lys-D-Ala-D-Ala)-di-trans,octa-cis-undecaprenyl diphosphate + ADP [RHEA:59488]
Other members. Genes: F8566_36175 (A0A6H9YC82), F8566_11550 (A0A6H9YP21), F8566_35725 (A0A6H9YPT1), F8566_15965 (A0A6H9YUQ8), F8566_13820 (A0A6H9YVP7), F8566_03640 (A0A6H9YZ63), F8566_24570 (A0A6H9YZB7), F8566_00200 (A0A6H9YZC3), F8566_08215 (A0A6H9YZZ5), F8566_16295 (A0A6H9Z2V5), F8566_00205 (A0A6H9ZAN3)

Pathway: peptidoglycan biosynthesis (cell wall biogenesis) in Actinomadura rudentiformis.
